Organism: Psychrobacter frigidicola. Proteins placed by automatic annotation (unreviewed entries).

Member: diacylglycerol O-acyltransferase (EC 2.3.1.20). Genes: ES754_08250 (A0A5C7A397)
  an acyl-CoA + a 1,2-diacyl-sn-glycerol = a triacyl-sn-glycerol + CoA [RHEA:10868]

Pathway: triacylglycerol biosynthesis (glycerolipid metabolism) in Psychrobacter frigidicola.
